S-adenosyl-L-methionine biosynthesis in Mycoplana azooxidifex

Class: Amino-acid biosynthesis. Proteins placed by automatic annotation (unreviewed entries).

Other members. Genes: GGQ64_001465 (A0A7W6GHU1)
